Cryz
Organism: Rattus norvegicus (translated from human by orthology)
Identifier: A0A8I5Y5T4

Regulation collected from pathway and interaction resources:
Tp53 (Cellular tumor antigen p53) inhibits Cryz [SPIKE; PMID 18431400]
Signalling regulators without a cited paper, each activates Cryz: Creb1, Fos, Fxyd2, Jun, Nfe2l2 [Wang]
A0A0G2JSI8 regulates transcription of Cryz [HTRIdb; PMID 20610535]
Transcription factors without a cited paper, each regulates transcription of Cryz: Esr1 [PAZAR, RegNetwork, TRED, DoRothEA confidence A]